Pentose and glucuronate interconversion in Pustulibacterium marinum

Class: Carbohydrate metabolism. Proteins placed by automatic annotation (unreviewed entries).

Member: mannonate dehydratase (EC 4.2.1.8). Genes: uxuA (SAMN05216480_102168, A0A1I7FS11), uxuA (SAMN05216480_107114, A0A1I7H6S5)
  D-mannonate = 2-dehydro-3-deoxy-D-gluconate + H2O [RHEA:20097]
Member: glucuronate isomerase (EC 5.3.1.12). Genes: uxaC (SAMN05216480_101216, A0A1I7EUI8)
  aldehydo-D-galacturonate = keto-D-tagaturonate [RHEA:27702]
  D-glucuronate = D-fructuronate [RHEA:13049]
